# Multi-process regulation > Rop-GTPase regulatory system

Organism: Actinidia chinensis
Source: MapMan bin assignment (PLAZA 5.0)

Multi-process regulation > Rop-GTPase regulatory system > small GTPase (ROP) (13):
Actinidia20392 Actinidia15438 Actinidia39335 Actinidia04975 Actinidia30449 Actinidia05778 Actinidia23665 Actinidia16999 Actinidia23586 Actinidia20511 Actinidia28718 Actinidia17420 Actinidia00621

Multi-process regulation > Rop-GTPase regulatory system > ROP-activating protein (RopGAP) (11):
Actinidia06967, Actinidia07251, Actinidia07923, Actinidia07993, Actinidia20273, Actinidia21083, Actinidia24219, Actinidia24455, Actinidia24860, Actinidia29616, Actinidia31266

Multi-process regulation > Rop-GTPase regulatory system > RopGEF guanine nucleotide exchange factor activities (22):
Actinidia04335, Actinidia32024, Actinidia21678, Actinidia29775, Actinidia20384, Actinidia06121, Actinidia02899, Actinidia10011, Actinidia01130, Actinidia24612, Actinidia11220, Actinidia32675, Actinidia01236, Actinidia20543, Actinidia25175, Actinidia30336, Actinidia05335, Actinidia24742, Actinidia32732, Actinidia18025, Actinidia20905, Actinidia13816

Multi-process regulation > Rop-GTPase regulatory system > guanine nucleotide dissociation inhibitor (RopGDI) (9):
- Actinidia00108
- Actinidia05052
- Actinidia07893
- Actinidia09528
- Actinidia09768
- Actinidia10781
- Actinidia11886
- Actinidia13721
- Actinidia27740

Multi-process regulation > Rop-GTPase regulatory system > ROP GTPase effector activities (28):
Actinidia15317, Actinidia22674, Actinidia04591, Actinidia35925, Actinidia20819, Actinidia26945, Actinidia22555, Actinidia39912, Actinidia10178, Actinidia13038, Actinidia11843, Actinidia32963, Actinidia17291, Actinidia37528, Actinidia00398, Actinidia34384, Actinidia11224, Actinidia26207, Actinidia12751, Actinidia30148, Actinidia19714, Actinidia38602, Actinidia12841, Actinidia35798, Actinidia03751,
Actinidia04376, Actinidia35175, Actinidia27980

Multi-process regulation > Rop-GTPase regulatory system > GTPase interactive protein kinase (NCRK) (1):
Actinidia07150

Multi-process regulation > Rop-GTPase regulatory system > GTPase interactive protein kinase (RBK/RRK) (7):
Actinidia06508, Actinidia21085, Actinidia24538, Actinidia19808, Actinidia32377, Actinidia00067, Actinidia01311

Identifier: 27.4
Parent bin: Multi-process regulation
Child terms with annotated genes: Multi-process regulation > Rop-GTPase regulatory system > small GTPase (ROP) (13); Multi-process regulation > Rop-GTPase regulatory system > ROP-activating protein (RopGAP) (11); Multi-process regulation > Rop-GTPase regulatory system > RopGEF guanine nucleotide exchange factor activities (22); Multi-process regulation > Rop-GTPase regulatory system > guanine nucleotide dissociation inhibitor (RopGDI) (9); Multi-process regulation > Rop-GTPase regulatory system > ROP GTPase effector activities (28); Multi-process regulation > Rop-GTPase regulatory system > GTPase interactive protein kinase (NCRK) (1); Multi-process regulation > Rop-GTPase regulatory system > GTPase interactive protein kinase (RBK/RRK) (7)
